Organism: Secale cereale
Source: MapMan bin assignment (PLAZA 5.0)

Genes assigned to this bin (3):
- GWHGASIY015591
- GWHGASIY027226
- GWHGASIY027238

MapMan bin: RNA biosynthesis > transcriptional regulation > transcriptional co-activator (P15)
Identifier: 15.5.53
Parent bin: RNA biosynthesis > transcriptional regulation
